Histidine metabolism - Lucilia sericata (common green bottle fly)
KEGG pathway lsq00340
Organism: Lucilia sericata (common green bottle fly) (Eukaryotes > Animals > Insects > Diptera)
Genes are placed on KEGG's reference pathway by orthology. The organism may not use every step.
Class: Metabolism > Amino acid metabolism

[Reactions]
- Imidazole-4-acetaldehyde => Imidazole-4-acetate. Imidazole-4-acetaldehyde + NAD+ + H2O <=> Imidazole-4-acetate + NADH + H+ (R04065, EC 1.2.1.3). Catalysed by aldehyde dehydrogenase (NAD+): Aldh (119605037), 119614507; aldehyde dehydrogenase family 7 member A1: Aldh7A1 (119613327).
- Carnosine => L-Histidine. Carnosine + H2O <=> beta-Alanine + L-Histidine (R01166, EC 3.4.13.18). Catalysed by cytosolic nonspecific dipeptidase: 119611244, 119611245, 119614572, 119616105, 119616106.
- L-Histidine => Histamine. L-Histidine <=> Histamine + CO2 (R01167, EC 4.1.1.22). Catalysed by histidine decarboxylase: Hdc (119601346).
- N-Methylhistamine => Methylimidazole acetaldehyde. N-Methylhistamine + H2O + Oxygen <=> Methylimidazole acetaldehyde + Ammonia + Hydrogen peroxide (R04674, EC 1.4.3.4). Catalysed by monoamine oxidase: shps (119601250).
- Methylimidazole acetaldehyde => Methylimidazoleacetic acid. Methylimidazole acetaldehyde + NAD+ + H2O <=> Methylimidazoleacetic acid + NADH + H+ (R04996, EC 1.2.1.5). Catalysed by aldehyde dehydrogenase (NAD(P)+): Aldh-III (119615894).
- Carnosine => beta-Alanyl-N(pi)-methyl-L-histidine. S-Adenosyl-L-methionine + Carnosine <=> S-Adenosyl-L-homocysteine + beta-Alanyl-N(pi)-methyl-L-histidine (R02144, EC 2.1.1.22). Catalysed by carnosine N-methyltransferase: 119601459.

[Compounds on the reference map, across all species]
L-Glutamate; 2-Oxoglutarate; L-Aspartate; 5-Phospho-alpha-D-ribose 1-diphosphate; L-Histidine; Carnosine; Histamine; N-Formimino-L-glutamate; Urocanate; L-Histidinol; N-Formyl-L-aspartate; N-Formyl-L-glutamate; L-Histidinol phosphate; N(pi)-Methyl-L-histidine; beta-Alanyl-N(pi)-methyl-L-histidine; 3-(Imidazol-4-yl)-2-oxopropyl phosphate; L-Histidinal; 1-(5-Phospho-D-ribosyl)-ATP; Phosphoribosyl-AMP; Imidazole-4-acetate; Imidazol-5-yl-pyruvate; N-Formimino-L-aspartate; 4-Imidazolone-5-propanoate; 1-(5-Phosphoribosyl)imidazole-4-acetate; D-erythro-1-(Imidazol-4-yl)glycerol 3-phosphate; 1-(5'-Phosphoribosyl)-5-amino-4-imidazolecarboxamide; 5-(5-Phospho-D-ribosylaminoformimino)-1-(5-phosphoribosyl)-imidazole-4-carboxamide; N-(5'-Phospho-D-1'-ribulosylformimino)-5-amino-1-(5''-phospho-D-ribosyl)-4-imidazolecarboxamide; N-Methylhistamine; Imidazole-4-acetaldehyde; (1-Ribosylimidazole)-4-acetate; 4-Imidazolone-5-acetate; 4-(beta-Acetylaminoethyl)imidazole; Hydantoin-5-propionate; Imidazole lactate; Ergothioneine; Thiourocanic acid; 4-Oxoglutaramate; Hercynine; Methylimidazole acetaldehyde; Methylimidazoleacetic acid; N-Carbamyl-L-glutamate; Isoglutamine; Formylisoglutamine; Dihydrourocanate; S-(Hercyn-2-yl)-L-cysteine S-oxide; gamma-L-Glutamyl-S-(hercyn-2-yl)-L-cysteine S-oxide

[Related pathways]
- Pentose phosphate pathway; Purine metabolism; Alanine, aspartate and glutamate metabolism
